Pathway: Integrated stress response (ISR) signaling pathway - Vulpes vulpes (red fox)
KEGG pathway vvp04156
Organism: Vulpes vulpes (red fox) (Eukaryotes > Animals > Mammals > Carnivora)
Genes are placed on KEGG's reference pathway by orthology. The organism may not use every step.
Class: Cellular Processes > Cell growth and death

[Genes]
EIF2S1 (112927184): eukaryotic translation initiation factor 2 subunit 1 [K03237]
112927932: eukaryotic translation initiation factor 2 subunit 2-like [K03238]
EIF2S2 (112928238): eukaryotic translation initiation factor 2 subunit 2 [K03238]
EIF2B1 (112933813): translation initiation factor eIF-2B subunit alpha [K03239]
EIF2B5 (112926251): translation initiation factor eIF-2B subunit epsilon isoform X1 [K03240]
EIF2B3 (112914796): translation initiation factor eIF-2B subunit gamma isoform X1 [K03241]
112912280: translation initiation factor 2 subunit 3 [K03242]
EIF2S3 (112919103): translation initiation factor 2 subunit 3 [K03242]
EIF2B4 (112908528): translation initiation factor eIF-2B subunit delta isoform X1 [K03680]
EIF2B2 (112927285): translation initiation factor eIF-2B subunit beta [K03754]
HSPA9 (112921967): stress-70 protein, mitochondrial [K04043]
HSPD1 (112922900): 60 kDa heat shock protein, mitochondrial [K04077; EC 5.6.1.7]
HSP90AB1 (112914033): LOW QUALITY PROTEIN: heat shock protein HSP 90-beta [K04079]
HSP90AA1 (112930276): heat shock protein HSP 90-alpha [K04079]
ATF4 (112934037): cyclic AMP-dependent transcription factor ATF-4 [K04374]
DDIT3 (112922347): DNA damage-inducible transcript 3 protein [K04452]
PPP1CA (112924187): serine/threonine-protein phosphatase PP1-alpha catalytic subunit [K06269; EC 3.1.3.16]
PPP1CB (112933024): serine/threonine-protein phosphatase PP1-beta catalytic subunit [K06269; EC 3.1.3.16]
PPP1CC (112935190): serine/threonine-protein phosphatase PP1-gamma catalytic subunit isoform X1 [K06269; EC 3.1.3.16]
MTOR (112929738): serine/threonine-protein kinase mTOR [K07203; EC 2.7.11.1]
RPTOR (112920880): regulatory-associated protein of mTOR isoform X1 [K07204]
CHAC2 (112915248): glutathione-specific gamma-glutamylcyclotransferase 2 isoform X1 [K07232; EC 4.3.2.7]
CHAC1 (112919961): glutathione-specific gamma-glutamylcyclotransferase 1 [K07232; EC 4.3.2.7]
MLST8 (112908983): target of rapamycin complex subunit LST8 isoform X1 [K08266]
DDIT4 (112924145): DNA-damage-inducible transcript 4 [K08270]
GABARAPL2 (112915678): gamma-aminobutyric acid receptor-associated protein-like 2 [K08341]
GABARAPL1 (112917289): gamma-aminobutyric acid receptor-associated protein-like 1 [K08341]
GABARAP (112924822): gamma-aminobutyric acid receptor-associated protein [K08341]
LONP1 (112935610): lon protease homolog, mitochondrial [K08675; EC 3.4.21.53]
EIF2AK3 (112916653): eukaryotic translation initiation factor 2-alpha kinase 3 [K08860; EC 2.7.11.1]
ATF3 (112921769): activating transcription factor 3 [K09032]
ATF5 (112931192): activating transcription factor 5 [K09044]
HSPA5 (112927875): endoplasmic reticulum chaperone BiP [K09490; EC 5.6.1.10]
PMAIP1 (112919301): phorbol-12-myristate-13-acetate-induced protein 1 [K10131]
BBC3 (112931366): LOW QUALITY PROTEIN: bcl-2-binding component 3 [K10132]
TELO2 (112909072): telomere length regulation protein TEL2 homolog [K11137]
PPP1R15A (112931341): protein phosphatase 1 regulatory subunit 15A [K14019]
tRNA-Met (4355777): tRNA Met [K14230]
AKT1S1 (112931404): proline-rich AKT1 substrate 1 isoform X1 [K16184]
EIF2AK1 (112909999): eukaryotic translation initiation factor 2-alpha kinase 1 [K16194; EC 2.7.11.1]
EIF2AK2 (112935312): interferon-induced, double-stranded RNA-activated protein kinase [K16195; EC 2.7.11.1]
EIF2AK4 (112919935): eIF-2-alpha kinase GCN2 isoform X1 [K16196; EC 2.7.11.1]
PPP1R15B (112914395): protein phosphatase 1 regulatory subunit 15B [K17558]
TRIB3 (112909933): tribbles homolog 3 [K19518]
GRB10 (112925848): growth factor receptor-bound protein 10 [K20064]
DEPTOR (112915950): DEP domain-containing mTOR-interacting protein [K20402]
TTI1 (112928144): TELO2-interacting protein 1 homolog [K20403]
FGF21 (112931222): fibroblast growth factor 21 [K22429]
CHCHD2 (112934113): coiled-coil-helix-coiled-coil-helix domain-containing protein 2 [K22758]
CHCHD10 (112907497): coiled-coil-helix-coiled-coil-helix domain-containing protein 10 [K22759]
OMA1 (112926095): metalloendopeptidase OMA1, mitochondrial [K23010; EC 3.4.24.-]
